Organism: Oryza sativa Kitaake
Source: MapMan bin assignment (PLAZA 5.0)

Genes assigned to this bin (1):
- OsKitaake01g180400

MapMan bin: Protein translocation > chloroplast > thylakoid membrane Tat translocation system > component cpTatC
Identifier: 23.1.6.1
Parent bin: Protein translocation > chloroplast > thylakoid membrane Tat translocation system
